A KEGG organism pathway
Organism: Candidatus Methanosuratincola verstraetei (Prokaryotes > Archaea > Thermoproteota > Methanosuratincola)
The steps and any description are KEGG's general ones. This genome's genes are matched to them by orthology.
Only part of this genome's gene assignments is listed here.

[Genes]
ACO0C9_02255: V-type ATP synthase subunit E [K02121]

The pathway described above: Oxidative phosphorylation - Candidatus Methanosuratincola verstraetei
KEGG pathway mvj00190
Class: Metabolism > Energy metabolism

[Modules complete in this genome]
V/A-type ATPase, prokaryotes (M00159)
